Pyridoxal 5'-phosphate salvage in Thermocatellispora tengchongensis

Class: Cofactor metabolism. Proteins placed by automatic annotation (unreviewed entries).

Sub-pathway: pyridoxal 5'-phosphate from pyridoxine 5'-phosphate
Step 1 of 1: pyridoxal 5'-phosphate synthase (EC 1.4.3.5). Genes: pdxH (HNP84_008470, A0A840PHU2)
  pyridoxine 5'-phosphate + O2 = pyridoxal 5'-phosphate + H2O2 [RHEA:15149]
  pyridoxamine 5'-phosphate + O2 + H2O = pyridoxal 5'-phosphate + H2O2 + NH4(+) [RHEA:15817]
